# Multi-process regulation > G-protein-dependent signalling > G-protein coupled receptor (GPCR)

Organism: Lotus japonicus
Source: MapMan bin assignment (MapMan store resource 543)

Genes assigned to this bin (1):
- lotjagi5g1v0048500

Identifier: 27.9.1
Parent bin: Multi-process regulation > G-protein-dependent signalling
